One subsystem of KBase model GCF_000963865.1, a genome-scale metabolic model of Flagellimonas lutaonensis: 10 reactions and 5 genes.
The model file names no subsystems; reactions are grouped by the subsystem or pathway that their identifiers have in BiGG, VMH, KEGG or MetaCyc, so a group may be only a fragment of its pathway.

1. (R)-Mevalonate:NADP+ oxidoreductase (CoA acylating), EC 1.1.1.34
   2 NADPH + 2 H+ + HMG-CoA → 2 NADP + CoA + Mevalonic acid  (cytosol)

2. ATP:(R)-mevalonate 5-phosphotransferase, EC 2.7.1.36
   ATP + Mevalonic acid ⇌ ADP + H+ + 5-phosphomevalonate  (cytosol)
   Genes: VC82_RS05095

3. ATP:(R)-5-phosphomevalonate phosphotransferase, EC 2.7.4.2
   ATP + H+ + 5-phosphomevalonate → ADP + 5-diphosphomevalonate  (cytosol)

4. ATP:(R)-5-diphosphomevalonate carboxy-lyase (adding ATP; isopentenyl-diphosphate-forming), EC 4.1.1.33
   ATP + 5-diphosphomevalonate → ADP + Phosphate + CO2 + Isopentenyldiphosphate  (cytosol)
   Genes: VC82_RS05100

5. trans,trans-Farnesyl-diphosphate:isopentenyl-diphosphate farnesyltranstransferase, EC 2.5.1.29
   Isopentenyldiphosphate + Farnesyldiphosphate → PPi + H+ + Geranylgeranyl diphosphate  (cytosol)
   Genes: VC82_RS07805

6. Isopentenyl-diphosphate delta3-delta2-isomerase, EC 5.3.3.2
   Isopentenyldiphosphate ⇌ DMAPP  (cytosol)
   Genes: VC82_RS11290

7. Dimethylallyl-diphosphate:isopentenyl-diphosphate, EC 2.5.1.1
   Isopentenyldiphosphate + DMAPP → PPi + H+ + Geranyldiphosphate  (cytosol)
   Genes: VC82_RS07805

8. Geranyl-diphosphate:isopentenyl-diphosphate geranyltrans-transferase, EC 2.5.1.10
   Isopentenyldiphosphate + Geranyldiphosphate → PPi + H+ + Farnesyldiphosphate  (cytosol)
   Genes: VC82_RS07805

9. Undecaprenyl diphosphate synthase, EC 2.5.1.31
   8 Isopentenyldiphosphate + Farnesyldiphosphate ⇌ 8 PPi + 8 H+ + Bactoprenyl diphosphate  (cytosol)
   Genes: VC82_RS09990

10. (2E,6E)-farnesyl-diphosphate:isopentenyl-diphosphate farnesyltranstransferase (adding 3 isopentenyl units), EC 2.5.1.83
   3 Isopentenyldiphosphate + Farnesyldiphosphate → 3 PPi + 3 H+ + all-trans-Hexaprenyl diphosphate  (cytosol)

Genes: VC82_RS07805, VC82_RS11290, VC82_RS05100, VC82_RS05095, VC82_RS09990

Subsystem: Terpenoid backbone biosynthesis